beta-Lactam resistance - Alkalibacterium sp. f15
KEGG pathway alkf01501
Organism: Alkalibacterium sp. f15 (Prokaryotes > Bacteria > Bacilli > Alkalibacterium)
Genes are placed on KEGG's reference pathway by orthology. The organism may not use every step.
Only part of this genome's gene assignments is listed here.
Class: Human Diseases > Drug resistance: antimicrobial

Interactions and regulation (reference wiring, genes placed by orthology):
  Key: -> activation, -| inhibition, => induced expression, =| repressed expression, --- binding, -+- dissociation, ..> indirect effect, -/- lost interaction, ... state change.
  beta-Lactam antibiotics -> ACO1PF_08585 [oppF] (indirect effect)

Genes:
  ACO1PF_08585: ABC transporter ATP-binding protein [K10823]
